Ubiquinone biosynthesis in Thalassovita gelatinovora NEB572

Genome GCF_012295595.1 (Alphaproteobacteria); 4 of 9 orthologous groups present.

- UbiA, 4-hydroxybenzoate polyprenyltransferase (COG0382; EC 2.5.1.39): HFZ77_RS06175 (WP_058262638.1, 489 aa), HFZ77_RS07185 (WP_058261873.1, 455 aa), HFZ77_RS15885 (WP_233487509.1, 317 aa)
- UbiH, 2-polyprenyl-6-methoxyphenol hydroxylase (COG0654; EC 1.14.13.240): HFZ77_RS03780 (WP_058263249.1, 389 aa), HFZ77_RS05420 (WP_058263193.1, 400 aa), HFZ77_RS07695 (WP_058261962.1, 535 aa), HFZ77_RS07825 (WP_058261984.1, 389 aa), HFZ77_RS08915 (WP_058262979.1, 536 aa), HFZ77_RS10605 (WP_074646967.1, 417 aa), HFZ77_RS15830 (WP_058263554.1, 431 aa), HFZ77_RS16325 (WP_058263643.1, 642 aa)
- AarF, Probable protein kinase of UbiI (COG0661): HFZ77_RS12060 (WP_058262237.1, 510 aa)
- UbiG, 2-polyprenyl-6-hydroxyphenol methylase (COG2227; EC 2.1.1.222): HFZ77_RS03640 (WP_244953357.1, 278 aa), HFZ77_RS04175 (WP_058263320.1, 198 aa), HFZ77_RS11720 (WP_058262295.1, 248 aa), HFZ77_RS13710 (WP_058263082.1, 195 aa)
Not found in this genome: UbiC (COG3161), UbiD (COG0043), UbiX (COG0163), COQ7 (COG2941), COQ4 (COG5031)
